Tricarboxylic acid cycle in Coraliomargarita akajimensis DSM 45221

Class: Carbohydrate metabolism. Proteins placed by automatic annotation (unreviewed entries).

Sub-pathway: oxaloacetate from (S)-malate (quinone route)
Step 1 of 1: malate dehydrogenase (quinone) (EC 1.1.5.4). Genes: mqo (Caka_2805, D5EQK4)
  (S)-malate + a quinone = a quinol + oxaloacetate [RHEA:46012]

Sub-pathway: isocitrate from oxaloacetate
Step 1 of 2: citrate synthase (unknown stereospecificity) (EC 2.3.3.16); citrate (Si)-synthase (EC 2.3.3.1). Genes: Caka_2362 (D5EMY9)
  oxaloacetate + acetyl-CoA + H2O = citrate + CoA + H(+) [RHEA:16845]

Sub-pathway: succinyl-CoA from 2-oxoglutarate (dehydrogenase route)
Step 1 of 1: dihydrolipoyllysine-residue succinyltransferase (EC 2.3.1.61). Genes: Caka_2205 (D5EM62)
  N(6)-[(R)-dihydrolipoyl]-L-lysyl-[protein] + succinyl-CoA = N(6)-[(R)-S(8)-succinyldihydrolipoyl]-L-lysyl-[protein] + CoA [RHEA:15213]

Sub-pathway: succinate from succinyl-CoA (ligase route)
Step 1 of 1: succinate--CoA ligase (ADP-forming) (EC 6.2.1.5); succinate--CoA ligase (GDP-forming) (EC 6.2.1.4). Genes: sucC (Caka_0735, D5EPM2), sucD (Caka_0736, D5EPM3)
  succinate + ATP + CoA = succinyl-CoA + ADP + phosphate [RHEA:17661]
  GTP + succinate + CoA = succinyl-CoA + GDP + phosphate [RHEA:22120]
